Organism: Madurella mycetomatis. Proteins placed by automatic annotation (unreviewed entries).

Sub-pathway: D-ribose 5-phosphate from beta-D-ribopyranose
Step 2 of 2: ribokinase (EC 2.7.1.15). Genes: MMYC01_202216 (A0A175WCX4)
  D-ribose + ATP = D-ribose 5-phosphate + ADP + H(+) [RHEA:13697]

Pathway: D-ribose degradation (carbohydrate metabolism) in Madurella mycetomatis.
